Target: Cmtm4
Organism: Rattus norvegicus (translated from human by orthology)
Evidence: text mining, prediction, high-throughput screens or automatic expansion of pathway diagrams; not curated as such by hand
Identifier: D4A110

Text-mined or predicted regulation:
1. Transcription factors without a cited paper, each regulates transcription of Cmtm4: A0A8I5ZMQ8, E2f4, Egr1, Ets1, Foxa1, Foxp1, Hnf4a, Mitf, Tfap2c [PAZAR, DoRothEA confidence D]; Foxj2, Smad4, Zeb2, Zfp658, Znf750 [ReMap, DoRothEA confidence D]